O-glycan degradation in Lactobacillus crispatus FB077 07
Subsystem of AGORA2 Lactobacillus crispatus FB077 07, a genome-scale metabolic model of Lactobacillus crispatus FB077 07, version 2.01. It holds 4 reactions and 1 gene.
Reactions are grouped by the subsystem they have in other AGORA2 strains.

reaction | equation | compartment | EC | gene rule | PMID
GD1BS: GD1b synthase | CMP-N-acetyl-beta-neuraminate(2-) + ganglioside GM1 ⇌ CMP + GD1b + H+ | cytoplasm | - | HMPREF9249_RS09400 | -
GD2S: GD2 synthase | N-Acetyl-D-galactosaminyl-1,4-beta-N-acetylneuraminyl-2,3-alpha-D- galactosyl-1,4-beta-D-glucosylceramide + CMP-N-acetyl-beta-neuraminate(2-) ⇌ CMP + GD2 + H+ | cytoplasm | - | HMPREF9249_RS09400 | -
GQ1S: GQ1 synthase | CMP-N-acetyl-beta-neuraminate(2-) + GT1a ⇌ CMP + GQ1 + H+ | cytoplasm | - | HMPREF9249_RS09400 | -
GT1BS: GT1b synthase | CMP-N-acetyl-beta-neuraminate(2-) + N-acetylneuraminosyl-D-galactosyl-N-acetyl-D-galactosaminyl-(N-acetylneuraminosyl)-D-galactosyl-D-glucosylceramide dianion ⇌ CMP + GT1b + H+ | cytoplasm | - | HMPREF9249_RS09400 | -